A KEGG organism pathway
Organism: Thermoplasmatales archaeon BRNA1 (Prokaryotes > Archaea > Thermoplasmatota > unclassified Thermoplasmatales)
Genes are placed on KEGG's reference pathway by orthology. The organism may not use every step.
Only part of this genome's gene assignments is listed here.

## Reactions
- Adenylyl-[sulfur-carrier protein] => Thiocarboxy-[sulfur-carrier protein]. [Enzyme]-S-sulfanylcysteine + Adenylyl-[sulfur-carrier protein] + Reduced acceptor <=> AMP + Thiocarboxy-[sulfur-carrier protein] + [Enzyme]-cysteine + Acceptor (R07461, EC 2.8.1.4). Catalysed by tRNA uracil 4-sulfurtransferase: TALC_01443.
- 1-Deoxy-D-xylulose 5-phosphate + Iminoglycine + Thiocarboxy-[sulfur-carrier protein] => 2-[(2R,5Z)-2-Carboxy-4-methylthiazol-5(2H)-ylidene]ethyl phosphate. 1-Deoxy-D-xylulose 5-phosphate + Iminoglycine + Thiocarboxy-[sulfur-carrier protein] <=> 2-[(2R,5Z)-2-Carboxy-4-methylthiazol-5(2H)-ylidene]ethyl phosphate + Sulfur-carrier protein + 2 H2O (R10247, EC 2.8.1.10). Catalysed by thiazole synthase: TALC_00567.
- Thiamin monophosphate => Thiamin diphosphate. ATP + Thiamin monophosphate <=> ADP + Thiamin diphosphate (R00617, EC 2.7.4.16). Catalysed by thiamine-monophosphate kinase: TALC_01393.

The pathway described above: Thiamine metabolism - Thermoplasmatales archaeon BRNA1
KEGG pathway tar00730
Class: Metabolism > Metabolism of cofactors and vitamins

## Modules complete in this genome
- Thiamine biosynthesis, prokaryotes, AIR (+ DXP/tyrosine) => TMP/TPP (M00127)
